# Homologous recombination - Sphingomonas sinipercae
KEGG pathway ssin03440
Organism: Sphingomonas sinipercae (Prokaryotes > Bacteria > Alphaproteobacteria > Sphingomonas)
The steps and any description are KEGG's general ones. This genome's genes are matched to them by orthology.
Class: Genetic Information Processing > Replication and repair

Homologous recombination (HR) is essential for the accurate repair of DNA double-strand breaks (DSBs), potentially lethal lesions. HR takes place in the late S-G2 phase of the cell cycle and involves the generation of a single-stranded region of DNA, followed by strand invasion, formation of a Holliday junction, DNA synthesis using the intact strand as a template, branch migration and resolution. It is investigated that RecA/Rad51 family proteins play a central role. The breast cancer susceptibility protein Brca2 and the RecQ helicase BLM (Bloom syndrome mutated) are tumor suppressors that maintain genome integrity, at least in part, through HR.

Genes
* recJ (G7078_03450): single-stranded-DNA-specific exonuclease RecJ [K07462; EC 3.1.-.-]
* ssb (G7078_01010): single-stranded DNA-binding protein [K03111]
* recF (G7078_00955): DNA replication/repair protein RecF [K03629]
* recO (G7078_06135): DNA repair protein RecO [K03584]
* recR (G7078_05150): recombination protein RecR [K06187]
* recA (G7078_07755): recombinase RecA [K03553]
* polA (G7078_01470): DNA polymerase I [K02335; EC 2.7.7.7]
* ruvA (G7078_03265): Holliday junction branch migration protein RuvA [K03550]
* ruvB (G7078_03245): Holliday junction branch migration DNA helicase RuvB [K03551; EC 5.6.2.4]
* ruvC (G7078_03270): crossover junction endodeoxyribonuclease RuvC [K01159; EC 3.1.21.10]
* recG (G7078_07885): ATP-dependent DNA helicase RecG [K03655; EC 5.6.2.4]
* dnaE (G7078_06880): DNA polymerase III subunit alpha [K02337; EC 2.7.7.7]
* G7078_00965: DNA polymerase III subunit beta [K02338; EC 2.7.7.7]
* G7078_06570: DNA polymerase III subunit gamma/tau [K02343; EC 2.7.7.7]
* G7078_01330: DNA polymerase III subunit delta [K02340; EC 2.7.7.7]
* G7078_06685: DNA polymerase III subunit delta' [K02341; EC 2.7.7.7]
* dnaQ (G7078_01265): DNA polymerase III subunit epsilon [K02342; EC 2.7.7.7]
* G7078_05290: DNA polymerase III subunit chi [K02339; EC 2.7.7.7]
* G7078_08890: primosomal protein N' [K04066; EC 5.6.2.4]
